Ascorbate and aldarate metabolism - Sandaracinobacteroides saxicola
KEGG pathway sand00053
Organism: Sandaracinobacteroides saxicola (Prokaryotes > Bacteria > Alphaproteobacteria > Sandaracinobacteroides)
Projected from a reference pathway through KEGG orthologs, so not all of it need apply to this organism.
Class: Metabolism > Carbohydrate metabolism

UDP-GlcA/GalA biosynthesis, UDP-Glc => UDP-GlcA => UDP-GalA (module M00999, complete in this genome)
1. UDP-glucose => UDP-glucuronate. UDP-glucose + H2O + 2 NAD+ <=> UDP-glucuronate + 2 NADH + 2 H+ (R00286, EC 1.1.1.22). Catalysed by UDPglucose 6-dehydrogenase: H3309_06875.
2. UDP-glucuronate <=> UDP-D-galacturonate (R01385, EC 5.1.3.6). Catalysed by UDP-glucuronate 4-epimerase: H3309_12490.

Further reactions
  L-Gulonate <=> L-Gulono-1,4-lactone. L-Gulono-1,4-lactone + H2O <=> L-Gulonate (R02933, EC 3.1.1.17). Catalysed by gluconolactonase: H3309_15880.
  L-Galactose => L-Galactono-1,4-lactone. L-Galactose + NAD+ <=> L-Galactono-1,4-lactone + NADH + H+ (R07675, EC 1.1.1.122). Catalysed by D-threo-aldose 1-dehydrogenase: H3309_07080.
  D-Glucuronolactone <=> D-Glucarate. D-Glucuronolactone + NAD+ + 2 H2O <=> D-Glucarate + NADH + H+ (R02957, EC 1.2.1.3). Catalysed by aldehyde dehydrogenase (NAD+): H3309_11305.
  2,5-Dioxopentanoate <=> 2-Oxoglutarate. 2,5-Dioxopentanoate + NADP+ + H2O <=> 2-Oxoglutarate + NADPH + H+ (R00264, EC 1.2.1.3). Catalysed by aldehyde dehydrogenase (NAD+): H3309_11305.
  D-Galacturonate => D-Galactaro-1,5-lactone. D-Galacturonate + NAD+ <=> D-Galactaro-1,5-lactone + NADH + H+ (R10841, EC 1.1.1.203). Catalysed by uronate dehydrogenase: H3309_08390.
  L-Arabinose <=> L-Arabinono-1,4-lactone. L-Arabinose + NAD+ <=> L-Arabinono-1,4-lactone + NADH + H+ (R01757, EC 1.1.1.376). Catalysed by L-arabinose 1-dehydrogenase: H3309_02360.
  L-Arabinose <=> L-Arabinono-1,4-lactone. L-Arabinose + NADP+ <=> L-Arabinono-1,4-lactone + NADPH + H+ (R10787, EC 1.1.1.376). Catalysed by L-arabinose 1-dehydrogenase: H3309_02360.

Modules complete in this genome
  UDP-GlcA/GalA biosynthesis, UDP-Glc => UDP-GlcA => UDP-GalA (M00999)
